One subsystem of EMBL GEMs Pseudovibrio hongkongensis UST20140214 015B, a genome-scale metabolic model of Pseudovibrio hongkongensis UST20140214 015B: 9 reactions and 9 genes.
The model file names no subsystems; reactions are grouped by the subsystem or pathway that their identifiers have in BiGG, VMH, KEGG or MetaCyc, so a group may be only a fragment of its pathway.

- CoA + S Succinyldihydrolipoamide → Succinyl-CoA + Dihydrolipoamide in the cytosol. Oxoglutarate dehydrogenase (dihydrolipoamide S-succinyltransferase) (EC 2.3.1.61), encoded by WP_068311397.1.
- ATP + CoA + Succinate ⇌ ADP + Phosphate + Succinyl-CoA in the cytosol. Succinyl-CoA synthetase (ADP-forming) (EC 6.2.1.5), encoded by WP_068311392.1 and WP_068311393.1.
- Fumarate + H2O ⇌ L-Malate in the cytosol. Fumarase (EC 4.2.1.2), encoded by WP_068316858.1.
- L-Malate + NAD+ ⇌ H+ + NADH + Oxaloacetate in the cytosol. Malate dehydrogenase (EC 1.1.1.37), encoded by WP_068311073.1 or WP_068311391.1.
- Acetyl-CoA + H2O + Oxaloacetate → Citrate + CoA + H+ in the cytosol. Citrate synthase (EC 2.3.3.3), encoded by WP_068316390.1.
- Citrate ⇌ Isocitrate in the cytosol. Aconitase (EC 4.2.1.3), encoded by WP_068312247.1.
- Cis-Aconitate + H2O ⇌ Isocitrate in the cytosol. Aconitase (half-reaction B, Isocitrate hydro-lyase) (EC 4.2.1.3), encoded by WP_068312247.1.
- Isocitrate + NADP+ ⇌ 2-Oxoglutarate + CO2 + NADPH in the cytosol. Isocitrate dehydrogenase (NADP) (EC 1.1.1.42), encoded by WP_068314475.1.
- Citrate ⇌ Cis-Aconitate + H2O in the cytosol. Aconitase (half-reaction A, Citrate hydro-lyase) (EC 4.2.1.3), encoded by WP_068312247.1.

Subsystem: Citric Acid Cycle